A KEGG organism pathway
Organism: Trypanosoma cruzi (Eukaryotes > Protists > Euglenozoa > Kinetoplasts)
Derived from the reference map by orthology, which does not show that the pathway is active here.

[Reactions]
- 5-Oxopentanoate <=> Glutarate. 5-Oxopentanoate + NAD+ + H2O <=> Glutarate + NADH + H+ (R02401, EC 1.2.1.20). Catalysed by succinate-semialdehyde dehydrogenase / glutarate-semialdehyde dehydrogenase: 507641.60.
- Glutaryl-CoA => Crotonoyl-CoA. Glutaryl-CoA + Electron-transferring flavoprotein <=> Crotonoyl-CoA + Reduced electron-transferring flavoprotein + CO2 (R02488, EC 1.3.8.6). Catalysed by glutaryl-CoA dehydrogenase: 508951.40, 510121.40.
- Crotonoyl-CoA => (S)-3-Hydroxybutanoyl-CoA. (S)-3-Hydroxybutanoyl-CoA <=> Crotonoyl-CoA + H2O (R03026, EC 4.2.1.17). Catalysed by enoyl-CoA hydratase: 508153.130.
- (S)-3-Hydroxybutanoyl-CoA <=> Acetoacetyl-CoA. (S)-3-Hydroxybutanoyl-CoA + NAD+ <=> Acetoacetyl-CoA + NADH + H+ (R01975, EC 1.1.1.35). Catalysed by 3-hydroxyacyl-CoA dehydrogenase: 509717.90, 510105.240.
- Acetoacetyl-CoA => Acetyl-CoA. 2 Acetyl-CoA <=> CoA + Acetoacetyl-CoA (R00238, EC 2.3.1.9). Catalysed by acetyl-CoA C-acetyltransferase: 511003.60.
- [Dihydrolipoyllysine-residue succinyltransferase] S-glutaryldihydrolipoyllysine => Glutaryl-CoA. Glutaryl-CoA + Enzyme N6-(dihydrolipoyl)lysine <=> CoA + [Dihydrolipoyllysine-residue succinyltransferase] S-glutaryldihydrolipoyllysine (R02571, EC 2.3.1.61). Catalysed by 2-oxoglutarate dehydrogenase E2 component (dihydrolipoamide succinyltransferase): 503935.20, 506025.60.
- Enzyme N6-(dihydrolipoyl)lysine => Enzyme N6-(lipoyl)lysine. Enzyme N6-(dihydrolipoyl)lysine + NAD+ <=> Enzyme N6-(lipoyl)lysine + NADH + H+ (R07618, EC 1.8.1.4). Catalysed by dihydrolipoyl dehydrogenase: 506701.10, 507089.270, 507757.60, 507757.70, 508933.10, 508933.20, 509379.10, 511025.110.
- 4-Trimethylammoniobutanal => 4-Trimethylammoniobutanoate. 4-Trimethylammoniobutanal + NAD+ + H2O <=> 4-Trimethylammoniobutanoate + NADH + H+ (R03283, EC 1.2.1.3). Catalysed by aldehyde dehydrogenase (NAD+): 507023.120, 511751.120.

This pathway is Lysine degradation - Trypanosoma cruzi.
KEGG pathway tcr00310
Class: Metabolism > Amino acid metabolism
